Chromatin organisation > histone chaperone activities > FACT histone chaperone complex > component SSRP
Utricularia gibba, MapMan bin assignment (PLAZA 5.0)

Identifier: 12.2.2.2
Parent bin: Chromatin organisation > histone chaperone activities > FACT histone chaperone complex

Genes assigned to this bin (1):
- unitig_899.g15507
